One subsystem of Gut microbiome atlas model msp_1978, a genome-scale metabolic model of unclassified Bacteroidales (metagenomic species pangenome msp_1978): 18 reactions.
The model file names no subsystems; reactions are grouped by the subsystem or pathway that their identifiers have in BiGG, VMH, KEGG or MetaCyc, so a group may be only a fragment of its pathway.

- L-Serine + indol -> H2O + L-Tryptophan in the cytosol. L-Serine hydro-lyase (adding indoleglycerol-phosphate) (EC 4.2.1.20), no gene assigned.
- H+ + Pretyrosine -> H2O + CO2 + L-Phenylalanine in the cytosol. L-Arogenate hydro-lyase (decarboxylating) (EC 4.2.1.51, 4.2.1.91), no gene assigned.
- Oxaloacetate + Pretyrosine <-> L-Aspartate + Prephenate in the cytosol. L-Aspartate:2-oxoglutarate aminotransferase (EC 2.6.1.57, 2.6.1.78), no gene assigned.
- H+ + Prephenate -> H2O + CO2 + Phenylpyruvate in the cytosol. Prephenate hydro-lyase (decarboxylating) (EC 4.2.1.51, 4.2.1.91), no gene assigned.
- NAD + Prephenate -> NADH + CO2 + p-hydroxyphenylpyruvate in the cytosol. Prephenate:NAD+ oxidoreductase(decarboxylating) (EC 1.3.1.12, 1.3.1.43, 1.3.1.52), no gene assigned.
- H2O + Phosphoenolpyruvate + D-Erythrose4-phosphate -> Phosphate + H+ + DAHP in the cytosol. Phosphoenolpyruvate:D-erythrose-4-phosphate (EC 2.5.1.54, 4.1.2.15), no gene assigned.
- DAHP -> Phosphate + H+ + 5-Dehydroquinate in the cytosol. 2-Dehydro-3-deoxy-D-arabino-heptonate 7-phosphate phosphate-lyase (EC 4.2.3.4, 4.6.1.3), no gene assigned.
- 5-Dehydroquinate -> H2O + 3-Dehydroshikimate in the cytosol. 3-Dehydroquinate hydro-lyase (EC 4.2.1.10), no gene assigned.
- NADP + Shikimate <-> NADPH + H+ + 3-Dehydroshikimate in the cytosol. Shikimate:NADP+ 5-oxidoreductase (EC 1.1.1.25, 1.1.1.282), no gene assigned.
- Glyceraldehyde3-phosphate + indol -> Indoleglycerol phosphate in the cytosol. (1S,2R)-1-C-(indol-3-yl)glycerol 3-phosphate (EC 4.1.2.8, 4.2.1.20), no gene assigned.
- ATP + Shikimate -> ADP + 3-phosphoshikimate in the cytosol. ATP:shikimate 3-phosphotransferase (EC 2.7.1.71), no gene assigned.
- Phosphoenolpyruvate + 3-phosphoshikimate <-> Phosphate + H+ + 5-O--1-Carboxyvinyl-3-phosphoshikimate in the cytosol. Phosphoenolpyruvate:3-phosphoshikimate (EC 2.5.1.19), no gene assigned.
- 5-O--1-Carboxyvinyl-3-phosphoshikimate -> Phosphate + H+ + Chorismate in the cytosol. 5-O-(1-Carboxyvinyl)-3-phosphoshikimate phosphate-lyase (EC 4.2.3.5), no gene assigned.
- NH3 + Chorismate -> H2O + Pyruvate + H+ + Anthranilate in the cytosol. Chorismate pyruvate-lyase (amino-accepting) (EC 4.1.3.27), no gene assigned.
- Anthranilate + PRPP -> PPi + N-5-phosphoribosyl-anthranilate in the cytosol. N-(5-Phospho-D-ribosyl)anthranilate:pyrophosphate (EC 2.4.2.18), no gene assigned.
- L-Glutamine + Chorismate -> Pyruvate + L-Glutamate + H+ + Anthranilate in the cytosol. Chorismate pyruvate-lyase (amino-accepting) (EC 4.1.3.27), no gene assigned.
- Chorismate -> Prephenate in the cytosol. Chorismate pyruvatemutase (EC 5.4.99.5), no gene assigned.
- H+ + 1-(2-carboxyphenylamino)-1-deoxyribulose 5-phosphate -> H2O + CO2 + Indoleglycerol phosphate in the cytosol. 1-(2-Carboxyphenylamino)-1-deoxy-D-ribulose-5-phosphate (EC 4.1.1.48), no gene assigned.

Subsystem: Phenylalanine, tyrosine and tryptophan biosynthesis